# Cyanoamino acid metabolism - Brettanomyces bruxellensis
KEGG pathway bbrx00460
Organism: Brettanomyces bruxellensis (Eukaryotes > Fungi > Ascomycetes > Pichiomycetes)
Derived from the reference map by orthology, which does not show that the pathway is active here.
Class: Metabolism > Metabolism of other amino acids

[Reactions]
Dhurrin => (S)-4-Hydroxymandelonitrile. Dhurrin + H2O <=> (S)-4-Hydroxymandelonitrile + beta-D-Glucose (R10035, EC 3.2.1.21). Catalysed by beta-glucosidase: BRETT_004060.
Glycine <=> L-Serine. 5,10-Methylenetetrahydrofolate + Glycine + H2O <=> Tetrahydrofolate + L-Serine (R00945, EC 2.1.2.1). Catalysed by glycine hydroxymethyltransferase: SHM2 (BRETT_003208), SHM1 (BRETT_004143).
Prunasin => Mandelonitrile. Prunasin + H2O <=> Mandelonitrile + D-Glucose (R02558, EC 3.2.1.21). Catalysed by beta-glucosidase: BRETT_004060.
Amygdalin => Prunasin. Prunasin + D-Glucose <=> Amygdalin + H2O (R02985, EC 3.2.1.21). Catalysed by beta-glucosidase: BRETT_004060.
Lotaustralin => (2R)-2-Hydroxy-2-methylbutanenitrile. Lotaustralin + H2O <=> (2R)-2-Hydroxy-2-methylbutanenitrile + beta-D-Glucose (R10039, EC 3.2.1.21). Catalysed by beta-glucosidase: BRETT_004060.
Linamarin => Acetone cyanohydrin. Linamarin + H2O <=> Acetone cyanohydrin + beta-D-Glucose (R10040, EC 3.2.1.21). Catalysed by beta-glucosidase: BRETT_004060.
